Transport, Outer Membrane in Lactobacillus malefermentans DSM 5705 KCTC 3548
Subsystem of EMBL GEMs Lactobacillus malefermentans DSM 5705 KCTC 3548, a genome-scale metabolic model of Lactobacillus malefermentans DSM 5705 KCTC 3548. It holds 5 reactions.
The model file names no subsystems; reactions are grouped by the subsystem or pathway that their identifiers have in BiGG, VMH, KEGG or MetaCyc, so a group may be only a fragment of its pathway.

1. Benzyl alcohol transport via diffusion (extraorganism to periplasm)
   Benzyl alcohol [periplasm] <=> Benzyl alcohol [extracellular space]

2. Fe-enterobactin transport via ton system (extracellular)
   Fe-enterobactin [extracellular space] + H+ [periplasm] => H+ [cytosol] + Fe-enterobactin [periplasm]

3. Guanine transport via diffusion (extracellular to periplasm)
   Guanine [extracellular space] <=> Guanine [periplasm]

4. 4-hydroxyphenylacetate transport via diffusion (extracellular to periplasm)
   4-Hydroxyphenylacetate [extracellular space] <=> 4-Hydroxyphenylacetate [periplasm]

5. Uridine transport via diffusion (extracellular to periplasm)
   Uridine [extracellular space] <=> Uridine [periplasm]